D-alanine biosynthesis in Actinoplanes campanulatus

Class: Amino-acid biosynthesis. Proteins placed by automatic annotation (unreviewed entries).

Sub-pathway: D-alanine from L-alanine
Step 1 of 1: alanine racemase (EC 5.1.1.1). Genes: FHR83_005146 (A0A7W5AJK1)
  L-alanine = D-alanine [RHEA:20249]
